A KEGG organism pathway
Organism: Sporomusa ovata (Prokaryotes > Bacteria > other Bacillota > Sporomusa)
Genes are placed on KEGG's reference pathway by orthology. The organism may not use every step.
Only part of this genome's gene assignments is listed here.

Genes:
* mraY (SOV_16640): (GenBank) Phospho-N-acetylmuramoyl-pentapeptide-transferase [K01000; EC 2.7.8.13]
* alr (SOV_00690): (GenBank) Alanine racemase [K01775; EC 5.1.1.1]
* ddlB (SOV_16700): (GenBank) D-alanine--D-alanine ligase B [K01921; EC 6.3.2.4]
* murF (SOV_16630): (GenBank) UDP-N-acetylmuramoyl-tripeptide--D-alanyl-D-alanine ligase [K01929; EC 6.3.2.10]
* murG (SOV_16670): (GenBank) UDP-N-acetylglucosamine--N-acetylmuramyl-(pentapeptide) pyrophosphoryl-undecaprenol N-acetylglucosamine transferase [K02563; EC 2.4.1.227]

The pathway described above: Vancomycin resistance - Sporomusa ovata
KEGG pathway sova01502
Class: Human Diseases > Drug resistance: antimicrobial
